Pathway: Arginine biosynthesis - Amygdalobacter nucleatus
KEGG pathway anq00220
Organism: Amygdalobacter nucleatus (Prokaryotes > Bacteria > Clostridia > Amygdalobacter)
The steps and any description are KEGG's general ones. This genome's genes are matched to them by orthology.
Class: Metabolism > Amino acid metabolism

Reactions
- Ammonia => L-Glutamine. ATP + L-Glutamate + Ammonia <=> ADP + Orthophosphate + L-Glutamine (R00253, EC 6.3.1.2). Catalysed by glutamine synthetase: glnA (PYS63_01390).
- Carbamoyl phosphate => L-Citrulline. Carbamoyl phosphate + L-Ornithine <=> Orthophosphate + L-Citrulline (R01398, EC 2.1.3.3). Catalysed by ornithine carbamoyltransferase: argF (PYS63_05350).
- Ammonia <=> Carbamoyl phosphate. ATP + Ammonia + HCO3- <=> ADP + Carbamoyl phosphate + H2O (R00150, EC 2.7.2.2). Catalysed by carbamate kinase: arcC (PYS63_05345).
- L-Arginine <=> L-Citrulline. L-Arginine + H2O <=> L-Citrulline + Ammonia (R00552, EC 3.5.3.6). Catalysed by arginine deiminase: arcA (PYS63_02110).
